Carbohydrate-active enzymes of one genome, by CAZy family (locus or protein name [GenBank protein]).
Glycoside Hydrolases (GH) in 38 proteins; GlycosylTransferases (GT) in 53 proteins; Carbohydrate Esterases (CE) in 18 proteins; Carbohydrate-Binding Modules (CBM) in 4 proteins

GH3
  MINTM011_48030 (BglS) [BCO86468.1]
  MINTM011_47230 [BCO86388.1]
GH5
  MINTM011_21080 [BCO83773.1]
  MINTM011_04530 [BCO82118.1]
GH6
  MINTM011_04440 (Cela1) [BCO82109.1]
GH13
  MINTM011_25090 [BCO84174.1]
  MINTM011_29170 (TreY) [BCO84582.1]
  MINTM011_49080 (TreS) [BCO86573.1]
  MINTM011_15170 (GlgE) [BCO83182.1]
  MINTM011_16670 (AglA) [BCO83332.1]
GH15
  MINTM011_28020 [BCO84467.1]
  MINTM011_17410 [BCO83406.1]
GH16
  MINTM011_46440 [BCO86309.1]
  MINTM011_24310 [BCO84096.1]
GH23
  MINTM011_10190 (fragment) [BCO82684.1]
GH38
  MINTM011_43070 [BCO85972.1]
GH57
  MINTM011_36200 [BCO85285.1]
GH65
  MINTM011_41320 (fragment) [BCO85797.1]
GH76
  MINTM011_45870 [BCO86252.1]
GH77
  MINTM011_26000 (MalQ) [BCO84265.1]
GH92
  MINTM011_43420 [BCO86007.1]
GH172
  MINTM011_04870 [BCO82152.1]
GH178
  MINTM011_24250 [BCO84090.1]
GH183
  MINTM011_10620 [BCO82727.1]
  MINTM011_05160 [BCO82181.1]
  MINTM011_04520 (fragment) [BCO82117.1]
  MINTM011_04510 (fragment) [BCO82116.1]
GHnc
  MINTM011_07530 [BCO82418.1]
  MINTM011_16870 [BCO83352.1]
  MINTM011_14130 [BCO83078.1]
  MINTM011_35590 [BCO85224.1]
  MINTM011_50190 [BCO86684.1]
  MINTM011_12080 (LpqU) [BCO82873.1]
  MINTM011_24900 (RpfC) [BCO84155.1]
GT1
  MINTM011_29770 [BCO84642.1]
  MINTM011_11720 (fragment) [BCO82837.1]
  MINTM011_12700 (fragment) [BCO82935.1]
  MINTM011_36410 [BCO85306.1]
  MINTM011_29820 [BCO84647.1]
  MINTM011_24150 [BCO84080.1]
  MINTM011_29810 [BCO84646.1]
  MINTM011_11710 (CpsF) (fragment) [BCO82836.1]
  MINTM011_33830 [BCO85048.1]
GT2
  MINTM011_22780 [BCO83943.1]
  MINTM011_29690 [BCO84634.1]
  MINTM011_06000 [BCO82265.1]
  MINTM011_45400 [BCO86205.1]
  MINTM011_40010 (WbbL) [BCO85666.1]
  MINTM011_29570 [BCO84622.1]
  MINTM011_03750 [BCO82040.1]
  MINTM011_42700 [BCO85935.1]
  MINTM011_04040 (Glft1) [BCO82069.1]
  MINTM011_43930 [BCO86058.1]
GT4
  MINTM011_09060 [BCO82571.1]
  MINTM011_24230 [BCO84088.1]
  MINTM011_43690 (MgtA) [BCO86034.1]
  MINTM011_32330 (PimA) [BCO84898.1]
  MINTM011_38340 [BCO85499.1]
  MINTM011_11660 [BCO82831.1]
  MINTM011_29760 [BCO84641.1]
  MINTM011_21540 [BCO83819.1]
  MINTM011_36210 [BCO85286.1]
  MINTM011_14000 (GlgA) [BCO83065.1]
  MINTM011_20090 [BCO83674.1]
  MINTM011_44490 (MshA) [BCO86114.1]
  MINTM011_47540 [BCO86419.1]
GT20
  MINTM011_07370 (OtsA) [BCO82402.1]
GT28
  MINTM011_21840 (MurG) [BCO83849.1]
GT35
  MINTM011_15180 (GlgP) [BCO83183.1]
GT39
  MINTM011_11540 (PmT) [BCO82819.1]
GT51
  MINTM011_05570 (Pona2) [BCO82222.1]
  MINTM011_00680 (Pona1) [BCO81733.1]
GT53
  MINTM011_03910 (EmbB) [BCO82056.1]
  MINTM011_03920 (EmbA) [BCO82057.1]
  MINTM011_03960 (EmbC) [BCO82061.1]
GT81
  MINTM011_13970 (GpgS) [BCO83062.1]
GT83
  MINTM011_28450 [BCO84510.1]
GT85
  MINTM011_03970 (AftA) [BCO82062.1]
GT87
  MINTM011_13490 (PimE) [BCO83014.1]
  MINTM011_21610 [BCO83826.1]
GT89
  MINTM011_03780 (AftB) [BCO82043.1]
GT119
  MINTM011_21830 (FtsW) [BCO83848.1]
  MINTM011_00200 (RodA) [BCO81685.1]
GTnc
  MINTM011_11730 [BCO82838.1]
  MINTM011_33150 [BCO84980.1]
GTnc+GT4
  MINTM011_11740 [BCO82839.1]
CE1
  MINTM011_03790 (FbpA) [BCO82044.1]
  MINTM011_24880 (FbpB) [BCO84153.1]
  MINTM011_49040 (FbpC) [BCO86569.1]
  MINTM011_03800 (Mpt51) [BCO82045.1]
CE4
  MINTM011_12630 [BCO82928.1]
CE5
  MINTM011_23720 [BCO84037.1]
  MINTM011_49460 (fragment) [BCO86611.1]
  MINTM011_23770 [BCO84042.1]
  MINTM011_24270 (Cut2) [BCO84092.1]
  MINTM011_24040 [BCO84069.1]
  MINTM011_40640 [BCO85729.1]
  MINTM011_20540 [BCO83719.1]
  MINTM011_04930 (Cut5) [BCO82158.1]
  MINTM011_41830 (Cut4) (fragment) [BCO85848.1]
  MINTM011_41820 [BCO85847.1]
CE9
  MINTM011_40890 (NagA) [BCO85754.1]
CE14
  MINTM011_13600 (MshB) [BCO83025.1]
  MINTM011_12520 (McA) [BCO82917.1]
CBM48+GH13
  MINTM011_15160 (GlgB) [BCO83181.1]
  MINTM011_38660 (Glgx_2) [BCO85531.1]
  MINTM011_29180 (TreZ) [BCO84583.1]
  MINTM011_29160 (Glgx_1) [BCO84581.1]

The entry described above is Mycobacterium paraintracellulare M011.